Glycolysis in Pontibacter flavimaris

Class: Carbohydrate degradation. Proteins placed by automatic annotation (unreviewed entries).

Sub-pathway: D-glyceraldehyde 3-phosphate and glycerone phosphate from D-glucose
Step 2 of 4: glucose-6-phosphate isomerase (EC 5.3.1.9). Genes: pgi (A3841_09875, A0A1Q5PGK7)
  alpha-D-glucose 6-phosphate = beta-D-fructose 6-phosphate [RHEA:11816]
Step 3 of 4: 6-phosphofructokinase (EC 2.7.1.11). Genes: pfkA (A3841_16355, A0A1Q5PE62)
  beta-D-fructose 6-phosphate + ATP = beta-D-fructose 1,6-bisphosphate + ADP + H(+) [RHEA:16109]
Step 4 of 4: fructose-bisphosphate aldolase (EC 4.1.2.13). Genes: A3841_09910 (A0A1Q5PGK1)
  beta-D-fructose 1,6-bisphosphate = D-glyceraldehyde 3-phosphate + dihydroxyacetone phosphate [RHEA:14729]

Sub-pathway: D-glyceraldehyde 3-phosphate from glycerone phosphate
Step 1 of 1: triose-phosphate isomerase (EC 5.3.1.1). Genes: tpiA (A3841_15430, A0A1Q5PG55)
  D-glyceraldehyde 3-phosphate = dihydroxyacetone phosphate [RHEA:18585]

Sub-pathway: pyruvate from D-glyceraldehyde 3-phosphate
Step 2 of 5: phosphoglycerate kinase (EC 2.7.2.3). Genes: pgk (A3841_18400, A0A1Q5PDH0)
  (2R)-3-phosphoglycerate + ATP = (2R)-3-phospho-glyceroyl phosphate + ADP [RHEA:14801]
Step 3 of 5: phosphoglycerate mutase (2,3-diphosphoglycerate-dependent) (EC 5.4.2.11); phosphoglycerate mutase (2,3-diphosphoglycerate-independent) (EC 5.4.2.12). Genes: gpmI (A3841_13615, A0A1Q5PF62)
  (2R)-2-phosphoglycerate = (2R)-3-phosphoglycerate [RHEA:15901]
Step 4 of 5: phosphopyruvate hydratase (EC 4.2.1.11). Genes: eno (A3841_03720, A0A1Q5PA30)
  (2R)-2-phosphoglycerate = phosphoenolpyruvate + H2O [RHEA:10164]
Step 5 of 5: pyruvate kinase (EC 2.7.1.40). Genes: A3841_02115 (A0A1Q5PB09)
  pyruvate + ATP = phosphoenolpyruvate + ADP + H(+) [RHEA:18157]

Not placed at a step:
Other members. Genes: A3841_08345 (A0A1Q5PIF6)
